Lipoprotein biosynthesis (signal peptide cleavage) in Bifidobacterium bombi DSM 19703

Class: Protein modification. Proteins placed by automatic annotation (unreviewed entries).

Other members. Genes: lspA (BBOMB_1443, A0A086BNR8)
